Purine metabolism - Acinetobacter chenhuanii
KEGG pathway achu00230
Organism: Acinetobacter chenhuanii (Prokaryotes > Bacteria > other Gammaproteobacteria > Acinetobacter)
Projected from a reference pathway through KEGG orthologs, so not all of it need apply to this organism.
Only part of this genome's gene assignments is listed here.
Class: Metabolism > Nucleotide metabolism

De novo purine biosynthesis, PRPP + glutamine => IMP (module M00048, complete in this genome):
Step 1: 5-Phospho-alpha-D-ribose 1-diphosphate + L-Glutamine => 5-Phosphoribosylamine. 5-Phosphoribosylamine + Diphosphate + L-Glutamate <=> L-Glutamine + 5-Phospho-alpha-D-ribose 1-diphosphate + H2O (R01072, EC 2.4.2.14). Catalysed by amidophosphoribosyltransferase: purF (ABLB96_14260).
Step 2: 5-Phosphoribosylamine => 5'-Phosphoribosylglycinamide. Reaction R04144.
Step 3: 5'-Phosphoribosylglycinamide => 5'-Phosphoribosyl-N-formylglycinamide. Reaction R04325 or R06974.
Step 4: 5'-Phosphoribosyl-N-formylglycinamide => 2-(Formamido)-N1-(5'-phosphoribosyl)acetamidine. ATP + 5'-Phosphoribosyl-N-formylglycinamide + L-Glutamine + H2O <=> ADP + Orthophosphate + 2-(Formamido)-N1-(5'-phosphoribosyl)acetamidine + L-Glutamate (R04463, EC 6.3.5.3). Catalysed by phosphoribosylformylglycinamidine synthase: purL (ABLB96_16230).
Step 5: 2-(Formamido)-N1-(5'-phosphoribosyl)acetamidine => Aminoimidazole ribotide. ATP + 2-(Formamido)-N1-(5'-phosphoribosyl)acetamidine <=> ADP + Orthophosphate + Aminoimidazole ribotide (R04208, EC 6.3.3.1). Catalysed by phosphoribosylformylglycinamidine cyclo-ligase: purM (ABLB96_16340).
Step 6: Aminoimidazole ribotide => 5-Carboxyamino-1-(5-phospho-D-ribosyl)imidazole. ATP + Aminoimidazole ribotide + HCO3- <=> ADP + Orthophosphate + 5-Carboxyamino-1-(5-phospho-D-ribosyl)imidazole (R07404, EC 6.3.4.18). Catalysed by 5-(carboxyamino)imidazole ribonucleotide synthase: ABLB96_02715.
Step 7: 5-Carboxyamino-1-(5-phospho-D-ribosyl)imidazole <=> 1-(5-Phospho-D-ribosyl)-5-amino-4-imidazolecarboxylate. Reaction R07405.
Step 8: 1-(5-Phospho-D-ribosyl)-5-amino-4-imidazolecarboxylate <=> 1-(5'-Phosphoribosyl)-5-amino-4-(N-succinocarboxamide)-imidazole. ATP + 1-(5-Phospho-D-ribosyl)-5-amino-4-imidazolecarboxylate + L-Aspartate <=> ADP + Orthophosphate + 1-(5'-Phosphoribosyl)-5-amino-4-(N-succinocarboxamide)-imidazole (R04591, EC 6.3.2.6). Catalysed by phosphoribosylaminoimidazole-succinocarboxamide synthase: purC (ABLB96_02340).
Step 9: 1-(5'-Phosphoribosyl)-5-amino-4-(N-succinocarboxamide)-imidazole <=> 1-(5'-Phosphoribosyl)-5-amino-4-imidazolecarboxamide. 1-(5'-Phosphoribosyl)-5-amino-4-(N-succinocarboxamide)-imidazole <=> Fumarate + 1-(5'-Phosphoribosyl)-5-amino-4-imidazolecarboxamide (R04559, EC 4.3.2.2). Catalysed by adenylosuccinate lyase: purB (ABLB96_15625).
Step 10: 1-(5'-Phosphoribosyl)-5-amino-4-imidazolecarboxamide => 1-(5'-Phosphoribosyl)-5-formamido-4-imidazolecarboxamide. 10-Formyltetrahydrofolate + 1-(5'-Phosphoribosyl)-5-amino-4-imidazolecarboxamide <=> Tetrahydrofolate + 1-(5'-Phosphoribosyl)-5-formamido-4-imidazolecarboxamide (R04560, EC 2.1.2.3). Catalysed by phosphoribosylaminoimidazolecarboxamide formyltransferase / IMP cyclohydrolase: purH (ABLB96_09050).
Step 11: 1-(5'-Phosphoribosyl)-5-formamido-4-imidazolecarboxamide <=> IMP. IMP + H2O <=> 1-(5'-Phosphoribosyl)-5-formamido-4-imidazolecarboxamide (R01127, EC 3.5.4.10). Catalysed by phosphoribosylaminoimidazolecarboxamide formyltransferase / IMP cyclohydrolase: purH.

Adenine ribonucleotide biosynthesis, IMP => ADP,ATP (module M00049, complete in this genome):
Step 1: IMP => N6-(1,2-Dicarboxyethyl)-AMP. Reaction R01135.
Step 2: N6-(1,2-Dicarboxyethyl)-AMP => AMP. N6-(1,2-Dicarboxyethyl)-AMP <=> Fumarate + AMP (R01083, EC 4.3.2.2). Catalysed by adenylosuccinate lyase: purB.
Step 3: AMP <=> ADP. Reaction R00127 or R00333.
Step 4: ADP <=> ATP. ATP + NDP <=> ADP + Nucleoside triphosphate (R00331, EC 2.7.4.6). Catalysed by nucleoside-diphosphate kinase: ndk (ABLB96_05210).

Guanine ribonucleotide degradation, GMP => Urate (module M00959, partly present):
Step 1: GMP => Guanosine. GMP + H2O <=> Guanosine + Orthophosphate (R01227, EC 3.1.3.5). Catalysed by 5'/3'-nucleotidase: surE (ABLB96_15585).
Step 2: Guanosine <=> Guanine. Reaction R02147.
Step 3: Guanine => Xanthine. Guanine + H2O <=> Xanthine + Ammonia (R01676, EC 3.5.4.3). Catalysed by guanine deaminase: guaD (ABLB96_02675).
Step 4: Xanthine => Urate. Reaction R02103 or R02107.

Further reactions:
- IMP => Inosine. IMP + H2O <=> Inosine + Orthophosphate (R01126, EC 3.1.3.5). Catalysed by 5'/3'-nucleotidase: surE.
- AMP => Adenosine. AMP + H2O <=> Adenosine + Orthophosphate (R00183, EC 3.1.3.5). Catalysed by 5'/3'-nucleotidase: surE.
- Adenosine => Inosine. Adenosine + H2O <=> Inosine + Ammonia (R01560, EC 3.5.4.4). Catalysed by adenosine deaminase: add (ABLB96_06060).
- 5-Hydroxyisourate => 5-Hydroxy-2-oxo-4-ureido-2,5-dihydro-1H-imidazole-5-carboxylate. 5-Hydroxyisourate + H2O <=> 5-Hydroxy-2-oxo-4-ureido-2,5-dihydro-1H-imidazole-5-carboxylate (R06601, EC 3.5.2.17). Catalysed by 5-hydroxyisourate hydrolase: uraH (ABLB96_01970).
- (S)-Allantoin <=> Allantoate. (S)-Allantoin + H2O <=> Allantoate (R02425, EC 3.5.2.5). Catalysed by allantoinase: puuE (ABLB96_01960).
- Allantoate <=> Urea. Allantoate + H2O <=> (S)-Ureidoglycolate + Urea (R02422, EC 3.5.3.4). Catalysed by allantoicase: alc (ABLB96_01990).
- GDP <=> GTP. ATP + GDP <=> ADP + GTP (R00330, EC 2.7.4.6). Catalysed by nucleoside-diphosphate kinase: ndk.
- D-Ribose 5-phosphate => 5-Phospho-alpha-D-ribose 1-diphosphate. ATP + D-Ribose 5-phosphate <=> AMP + 5-Phospho-alpha-D-ribose 1-diphosphate (R01049, EC 2.7.6.1). Catalysed by ribose-phosphate pyrophosphokinase: ABLB96_11250.
- Hypoxanthine => IMP. IMP + Diphosphate <=> Hypoxanthine + 5-Phospho-alpha-D-ribose 1-diphosphate (R01132, EC 2.4.2.8). Catalysed by hypoxanthine phosphoribosyltransferase: hpt (ABLB96_02670).
- dADP <=> dATP. ATP + dADP <=> ADP + dATP (R01137, EC 2.7.4.6). Catalysed by nucleoside-diphosphate kinase: ndk.
- dAMP <=> Deoxyadenosine. dAMP + H2O <=> Deoxyadenosine + Orthophosphate (R02088, EC 3.1.3.5). Catalysed by 5'/3'-nucleotidase: surE.
- Deoxyadenosine => Deoxyinosine. Deoxyadenosine + H2O <=> Deoxyinosine + Ammonia (R02556, EC 3.5.4.4). Catalysed by adenosine deaminase: add.
- Xanthine => Xanthosine 5'-phosphate. Xanthosine 5'-phosphate + Diphosphate <=> Xanthine + 5-Phospho-alpha-D-ribose 1-diphosphate (R02142, EC 2.4.2.8). Catalysed by hypoxanthine phosphoribosyltransferase: hpt.
- Xanthosine 5'-phosphate => Xanthosine. Xanthosine 5'-phosphate + H2O <=> Xanthosine + Orthophosphate (R02719, EC 3.1.3.5). Catalysed by 5'/3'-nucleotidase: surE.
- Urea => HCO3- + Ammonia. Urea + 2 H2O <=> HCO3- + 2 Ammonia (R13420, EC 3.5.1.5). Catalysed by urease subunit alpha: ureC (ABLB96_07695); urease subunit gamma: ureA (ABLB96_07680).
- ATP => AMP. ATP + H2O <=> AMP + Diphosphate (R00087, EC 3.6.1.9). Catalysed by nucleoside triphosphate diphosphatase: mazG (ABLB96_05630).
- 3',5'-Cyclic AMP => AMP. 3',5'-Cyclic AMP + H2O <=> AMP (R00191, EC 3.1.4.53). Catalysed by 3',5'-cyclic-AMP phosphodiesterase: cpdA (ABLB96_03920).
- Guanine => GMP. GMP + Diphosphate <=> Guanine + 5-Phospho-alpha-D-ribose 1-diphosphate (R01229, EC 2.4.2.8). Catalysed by hypoxanthine phosphoribosyltransferase: hpt.
- dGDP <=> dGTP. ATP + dGDP <=> ADP + dGTP (R01857, EC 2.7.4.6). Catalysed by nucleoside-diphosphate kinase: ndk.
- dGTP => dGMP. dGTP + H2O <=> dGMP + Diphosphate (R01855, EC 3.6.1.-). Catalysed by XTP/dITP diphosphohydrolase: rdgB (ABLB96_05070).
- dGMP <=> Deoxyguanosine. dGMP + H2O <=> Deoxyguanosine + Orthophosphate (R01968, EC 3.1.3.5). Catalysed by 5'/3'-nucleotidase: surE.
- N6-Succino-2-amino-2'-deoxyadenylate => dZMP. N6-Succino-2-amino-2'-deoxyadenylate <=> dZMP + Fumarate (R12851, EC 4.3.2.2). Catalysed by adenylosuccinate lyase: purB.
- dZDP => dZTP. dZDP + ATP <=> dZTP + ADP (R12853, EC 2.7.4.6). Catalysed by nucleoside-diphosphate kinase: ndk.
- GTP => GMP. GTP + H2O <=> GMP + Diphosphate (R00426, EC 3.6.1.9). Catalysed by nucleoside triphosphate diphosphatase: mazG.
- Guanosine 3'-diphosphate 5'-triphosphate <=> Guanosine 3',5'-bis(diphosphate). Guanosine 3'-diphosphate 5'-triphosphate + H2O <=> Guanosine 3',5'-bis(diphosphate) + Orthophosphate (R03409, EC 3.6.1.11, 3.6.1.40). Catalysed by exopolyphosphatase / guanosine-5'-triphosphate,3'-diphosphate pyrophosphatase: ppx (ABLB96_05770).
- IDP <=> ITP. ATP + IDP <=> ADP + ITP (R00722, EC 2.7.4.6). Catalysed by nucleoside-diphosphate kinase: ndk.
- ITP => IMP. ITP + H2O <=> IMP + Diphosphate (R00720, EC 3.6.1.66). Catalysed by XTP/dITP diphosphohydrolase: rdgB; nucleoside triphosphate diphosphatase: mazG.
- XTP => Xanthosine 5'-phosphate. XTP + H2O <=> Xanthosine 5'-phosphate + Diphosphate (R02720, EC 3.6.1.66). Catalysed by XTP/dITP diphosphohydrolase: rdgB.
- dIDP <=> dITP. ATP + dIDP <=> ADP + dITP (R03530, EC 2.7.4.6). Catalysed by nucleoside-diphosphate kinase: ndk.
- dITP => 2'-Deoxyinosine 5'-phosphate. dITP + H2O <=> 2'-Deoxyinosine 5'-phosphate + Diphosphate (R03531, EC 3.6.1.66). Catalysed by XTP/dITP diphosphohydrolase: rdgB.
- 3'-AMP => Adenosine. 3'-AMP + H2O <=> Adenosine + Orthophosphate (R01562, EC 3.1.3.6). Catalysed by 5'/3'-nucleotidase: surE.
- Guanosine 3'-phosphate => Guanosine. Guanosine 3'-phosphate + H2O <=> Guanosine + Orthophosphate (R02148, EC 3.1.3.6). Catalysed by 5'/3'-nucleotidase: surE.
- Sulfate => Adenylyl sulfate. ATP + Sulfate <=> Diphosphate + Adenylyl sulfate (R00529, EC 2.7.7.4). Catalysed by sulfate adenylyltransferase subunit 2: cysD (ABLB96_07625).

Modules complete in this genome:
- De novo purine biosynthesis, PRPP + glutamine => IMP (M00048)
- Adenine ribonucleotide biosynthesis, IMP => ADP,ATP (M00049)
- PRPP biosynthesis, ribose-5P => PRPP (M00005)
